Organism: Pseudohalioglobus sediminis. Proteins placed by automatic annotation (unreviewed entries).

Sub-pathway: menaquinol from 1,4-dihydroxy-2-naphthoate
Step 2 of 2: demethylmenaquinone methyltransferase (EC 2.1.1.163); 2-methoxy-6-polyprenyl-1,4-benzoquinol methylase (EC 2.1.1.201). Genes: ubiE (F0M18_15505, A0A5B0WU84)
  a 2-demethylmenaquinol + S-adenosyl-L-methionine = a menaquinol + S-adenosyl-L-homocysteine + H(+) [RHEA:42640]
  a 2-methoxy-6-(all-trans-polyprenyl)benzene-1,4-diol + S-adenosyl-L-methionine = a 5-methoxy-2-methyl-3-(all-trans-polyprenyl)benzene-1,4-diol + S-adenosyl-L-homocysteine + H(+) [RHEA:28286]

Not placed at a step:
Other members. Genes: F0M18_18370 (A0A5B0WNB2)

Pathway: menaquinone biosynthesis (quinol/quinone metabolism) in Pseudohalioglobus sediminis.
